Organism: Tarenaya hassleriana
Source: MapMan bin assignment (PLAZA 5.0)

Genes assigned to this bin (1):
- THA.LOC104800499

MapMan bin: Cell cycle organisation > mitosis and meiosis > sister chromatid separation > cohesin regulator complex > component SMC3/TTN7
Identifier: 13.3.4.1.2
Parent bin: Cell cycle organisation > mitosis and meiosis > sister chromatid separation > cohesin regulator complex
